A KEGG organism pathway
Organism: Oryzias melastigma (Indian medaka) (Eukaryotes > Animals > Fishes > other Teleostei)
Projected from a reference pathway through KEGG orthologs, so not all of it need apply to this organism.

Reactions
* Malonyl-[acp] methyl ester => 3-Ketoglutaryl-[acp] methyl ester. Malonyl-[acp] methyl ester + Malonyl-[acyl-carrier protein] <=> 3-Ketoglutaryl-[acp] methyl ester + CO2 + Acyl-carrier protein (R10115, EC 2.3.1.179). Catalysed by 3-oxoacyl-[acyl-carrier-protein] synthase II: oxsm (112160958).
* Glutaryl-[acp] methyl ester => 3-Ketopimeloyl-[acp] methyl ester. Glutaryl-[acp] methyl ester + Malonyl-[acyl-carrier protein] <=> 3-Ketopimeloyl-[acp] methyl ester + CO2 + Acyl-carrier protein (R10119, EC 2.3.1.179). Catalysed by 3-oxoacyl-[acyl-carrier-protein] synthase II: oxsm.
* Biotin => Biotinyl-5'-AMP. ATP + Biotin <=> Diphosphate + Biotinyl-5'-AMP (R01074, EC 6.3.4.10, 6.3.4.11, 6.3.4.15, 6.3.4.9). Catalysed by biotin---protein ligase: hlcs (112142766).
* Biotinyl-5'-AMP => Holo-[carboxylase]. Biotinyl-5'-AMP + Apo-[carboxylase] <=> AMP + Holo-[carboxylase] (R05145, EC 6.3.4.10, 6.3.4.11, 6.3.4.15, 6.3.4.9). Catalysed by biotin---protein ligase: hlcs.
* Biocytin => L-Lysine + Biotin. Biocytin + H2O <=> Biotin + L-Lysine (R01077, EC 3.5.1.12). Catalysed by biotinidase: 112136498, 112136509.

This pathway is Biotin metabolism - Oryzias melastigma (Indian medaka).
KEGG pathway oml00780
Class: Metabolism > Metabolism of cofactors and vitamins
